Organism: Priestia filamentosa. Proteins placed by automatic annotation (unreviewed entries).

Sub-pathway: L-ornithine and urea from L-arginine
Step 1 of 1: arginase (EC 3.5.3.1). Genes: BEH_04215 (A0A1X7FLY6), BEH_04230 (A0A1X7FLZ1)
  L-arginine + H2O = urea + L-ornithine [RHEA:20569]

Pathway: urea cycle (nitrogen metabolism) in Priestia filamentosa.
